L-cysteine biosynthesis in Sphaerotilus montanus

Class: Amino-acid biosynthesis. Proteins placed by automatic annotation (unreviewed entries).

Sub-pathway: L-cysteine from L-serine
Step 2 of 2: cysteine synthase (EC 2.5.1.47). Genes: BDD16_000751 (A0A7Y9QUU0), BDD16_000693 (A0A7Y9U5K8)
  O-acetyl-L-serine + hydrogen sulfide = L-cysteine + acetate [RHEA:14829]
